N(7)-methylguanine-tRNA biosynthesis in Bifidobacterium moraviense

Class: tRNA modification. Proteins placed by automatic annotation (unreviewed entries).

Member: tRNA (guanine(46)-N(7))-methyltransferase (EC 2.1.1.33). Genes: trmB (G1C96_1963, A0A7Y0HYK0)
  guanosine(46) in tRNA + S-adenosyl-L-methionine = N(7)-methylguanosine(46) in tRNA + S-adenosyl-L-homocysteine [RHEA:42708]
